RNA biosynthesis > RNA polymerase II-dependent transcription > transcription co-activation > TFIId complex > component TAF2
Arabidopsis thaliana, MapMan bin assignment (MapMan store resource 532)

Identifier: 15.3.4.2.3
Parent bin: RNA biosynthesis > RNA polymerase II-dependent transcription > transcription co-activation > TFIId complex

Genes assigned to this bin (1):
- TAF2 (TBP-associated factor 2)
